# RNA biosynthesis > RNA polymerase II-dependent transcription > transcription initiation > TATA box-binding protein (TBP) regulation > NC2 regulator heterodimer

Organism: Brassica rapa
Source: MapMan bin assignment (PLAZA 5.0)

RNA biosynthesis > RNA polymerase II-dependent transcription > transcription initiation > TATA box-binding protein (TBP) regulation > NC2 regulator heterodimer > component alpha (4):
- BraA01t04134Z
- BraA02t05508Z
- BraA03t12917Z
- BraA10t44932Z

RNA biosynthesis > RNA polymerase II-dependent transcription > transcription initiation > TATA box-binding protein (TBP) regulation > NC2 regulator heterodimer > component beta (3):
- BraA02t04945Z
- BraA09t36354Z
- BraA10t44896Z

Identifier: 15.3.3.6.1
Parent bin: RNA biosynthesis > RNA polymerase II-dependent transcription > transcription initiation > TATA box-binding protein (TBP) regulation
Child terms with annotated genes: RNA biosynthesis > RNA polymerase II-dependent transcription > transcription initiation > TATA box-binding protein (TBP) regulation > NC2 regulator heterodimer > component alpha (4); RNA biosynthesis > RNA polymerase II-dependent transcription > transcription initiation > TATA box-binding protein (TBP) regulation > NC2 regulator heterodimer > component beta (3)
